Tetrahydrofolate biosynthesis in Buchananella hordeovulneris

Class: Cofactor biosynthesis. Proteins placed by automatic annotation (unreviewed entries).

Sub-pathway: 2-amino-4-hydroxy-6-hydroxymethyl-7,8-dihydropteridine diphosphate from 7,8-dihydroneopterin triphosphate
Step 4 of 4: 2-amino-4-hydroxy-6-hydroxymethyldihydropteridine diphosphokinase (EC 2.7.6.3); dihydroneopterin aldolase (EC 4.1.2.25). Genes: BSZ40_00520 (A0A1Q5PYX3)
  6-hydroxymethyl-7,8-dihydropterin + ATP = (7,8-dihydropterin-6-yl)methyl diphosphate + AMP + H(+) [RHEA:11412]
  7,8-dihydroneopterin = 6-hydroxymethyl-7,8-dihydropterin + glycolaldehyde [RHEA:10540]

Sub-pathway: 7,8-dihydrofolate from 2-amino-4-hydroxy-6-hydroxymethyl-7,8-dihydropteridine diphosphate and 4-aminobenzoate
Step 1 of 2: dihydropteroate synthase (EC 2.5.1.15). Genes: BSZ40_00515 (A0A1Q5PZJ0)
  (7,8-dihydropterin-6-yl)methyl diphosphate + 4-aminobenzoate = 7,8-dihydropteroate + diphosphate [RHEA:19949]

Not placed at a step:
Other members. Genes: BSZ40_04845 (A0A1Q5PW61)
